MapMan bin: Solute transport > channels > chloride anion channel (VCCN)
Species: Digitaria exilis
Database: MapMan bin assignment (PLAZA 5.0)
Identifier: 24.3.8
Parent bin: Solute transport > channels

Genes assigned to this bin (2):
- Dexi9B01G0049220
- Dexi9A01G0049690
